One subsystem of Gut microbiome atlas model msp_0945, a genome-scale metabolic model of unclassified Coprococcus (metagenomic species pangenome msp_0945): 14 reactions.
The model file names no subsystems; reactions are grouped by the subsystem or pathway that their identifiers have in BiGG, VMH, KEGG or MetaCyc, so a group may be only a fragment of its pathway.

reaction | equation | compartment | EC | gene rule | PMID
5,6,7,8-Tetrahydrofolate:NAD+ oxidoreductase | NADH + H+ + Dihydrofolate → NAD + Tetrahydrofolate | cytosol | 1.5.1.3 | - | -
Formate:tetrahydrofolate ligase (ADP-forming) | ATP + Formate + Tetrahydrofolate → ADP + Phosphate + 10-Formyltetrahydrofolate | cytosol | 3.5.4.9, 6.3.4.3 | - | -
5,10-Methenyltetrahydrofolate 5-hydrolase(decyclizing) | H2O + 5-10-Methenyltetrahydrofolate ⇌ H+ + 10-Formyltetrahydrofolate | cytosol | 3.5.4.9, 6.3.4.3 | - | -
10-Formyltetrahydrofolate:L-methionyl-tRNA N-formyltransferase | 10-Formyltetrahydrofolate + L-Methionyl-tRNA → H+ + Tetrahydrofolate + N-Formylmethionyl-tRNA | cytosol | 2.1.2.9 | - | -
dihydrofolate reductase | 2 NADP + Tetrahydrofolate → 2 NADPH + 2 H+ + Folate | cytosol | 1.5.1.3 | - | -
5,6,7,8-Tetrahydrofolate:NAD+ oxidoreductase | 2 NAD + Tetrahydrofolate ⇌ 2 NADH + 2 H+ + Folate | cytosol | 1.5.1.3 | - | -
5,6,7,8-Tetrahydrofolate:NADP+ oxidoreductase | NADPH + H+ + Dihydrofolate → NADP + Tetrahydrofolate | cytosol | 1.5.1.3 | - | -
5,10-methylenetetrahydrofolate:NADP+ oxidoreductase | NADP + 5-10-Methylenetetrahydrofolate ⇌ NADPH + 5-10-Methenyltetrahydrofolate | cytosol | 1.5.1.5 | - | -
rxn03005 | H2O + 5-10-Methenyltetrahydrofolate + GAR → 2 H+ + Tetrahydrofolate + N-Formyl-GAR | cytosol | 2.1.2.2 | - | -
5-methyltetrahydrofolate:NADP+ oxidoreductase | NADPH + H+ + 5-10-Methylenetetrahydrofolate → NADP + 5-Methyltetrahydrofolate | cytosol | 1.5.1.20, 1.7.99.5 | - | -
Dihydrofolate:NAD+ oxidoreductase | NAD + Dihydrofolate → NADH + H+ + Folate | cytosol | 1.5.1.3 | - | -
Dihydrofolate:NADP+ oxidoreductase | NADP + Dihydrofolate → NADPH + H+ + Folate | cytosol | 1.5.1.3 | - | -
5-Formyltetrahydrofolate cyclo-ligase (ADP-forming) | ATP + 5-Formyltetrahydrofolate → ADP + Phosphate + 5-10-Methenyltetrahydrofolate | cytosol | 6.3.3.2 | - | -
5-methyltetrahydrofolate:NAD+ oxidoreductase | NADH + H+ + 5-10-Methylenetetrahydrofolate → NAD + 5-Methyltetrahydrofolate | cytosol | 1.5.1.20 | - | -

Subsystem: One carbon pool by folate